One subsystem of EMBL GEMs Brackiella oedipodis DSM 13743, a genome-scale metabolic model of Brackiella oedipodis DSM 13743: 116 reactions and 13 genes.
The model file names no subsystems; reactions are grouped by the subsystem or pathway that their identifiers have in BiGG, VMH, KEGG or MetaCyc, so a group may be only a fragment of its pathway.

reaction | equation | compartment | EC | gene rule | PMID
Acyl-(acyl carrier protein):phosphate acyltransferase (C12:0) | Dodecanoyl-ACP (n-C12:0ACP) + H+ + Phosphate → Acyl carrier protein + Dodecanoly-phosphate (n-C12:0) | cytosol | - | WP_028356910.1 and WP_038369103.1 | -
Acyl-phosphate:glycerol-3-phosphate acyltransferase (C12:0) | Dodecanoly-phosphate (n-C12:0) + Glycerol 3-phosphate → 1-dodecanoyl-sn-glycerol 3-phosphate + H+ + Phosphate | cytosol | - | WP_051532412.1 | -
1-tetradecanoyl-sn-glycerol 3-phosphate O-acyltransferase (n-C12:0) | 1-dodecanoyl-sn-glycerol 3-phosphate + Dodecanoyl-ACP (n-C12:0ACP) → Acyl carrier protein + 1,2-didodecanoyl-sn-glycerol 3-phosphate | cytosol | 2.3.1.51 | WP_028357048.1 or WP_084493499.1 | -
CDP-diacylglycerol synthetase (n-C12:0) | CTP + H+ + 1,2-didodecanoyl-sn-glycerol 3-phosphate → CDP-1,2-didodecanoylglycerol + Diphosphate | cytosol | 2.7.7.41 | WP_028358069.1 | -
Phosphatidylglycerol synthase (n-C12:0) | CDP-1,2-didodecanoylglycerol + Glycerol 3-phosphate → CMP + H+ + Phosphatidylglycerophosphate (didodecanoyl, n-C12:0) | cytosol | 2.7.8.5 | WP_028358012.1 | -
Phosphatidylglycerol phosphate phosphatase (n-C14:0) | H2O + Phosphatidylglycerophosphate (didodecanoyl, n-C12:0) → Phosphatidylglycerol (didodecanoyl, n-C12:0) + Phosphate | cytosol | 3.1.3.27 | WP_084493548.1 | -
Phosphatidylserine syntase (n-C12:0) | CDP-1,2-didodecanoylglycerol + L-Serine → CMP + H+ + Phosphatidylserine (didodecanoyl, n-C12:0) | cytosol | 2.7.8.8 | WP_051532323.1 | -
Phosphatidylserine decarboxylase (n-C12:0) | H+ + Phosphatidylserine (didodecanoyl, n-C12:0) → CO2 + Phosphatidylethanolamine (didodecanoyl, n-C12:0) | cytosol | 4.1.1.65 | WP_028357782.1 | -
Acyl-(acyl carrier protein):phosphate acyltransferase (C14:0) | H+ + Myristoyl-ACP (n-C14:0ACP) + Phosphate → Acyl carrier protein + Tetradecanoyl-phosphate (n-C14:0) | cytosol | - | WP_028356910.1 and WP_038369103.1 | -
Acyl-phosphate:glycerol-3-phosphate acyltransferase (C14:0) | Glycerol 3-phosphate + Tetradecanoyl-phosphate (n-C14:0) → 1-tetradecanoyl-sn-glycerol 3-phosphate + H+ + Phosphate | cytosol | - | WP_051532412.1 | -
1-tetradecanoyl-sn-glycerol 3-phosphate O-acyltransferase (n-C14:0) | 1-tetradecanoyl-sn-glycerol 3-phosphate + Myristoyl-ACP (n-C14:0ACP) → Acyl carrier protein + 1,2-ditetradecanoyl-sn-glycerol 3-phosphate | cytosol | 2.3.1.51 | WP_028357048.1 or WP_084493499.1 | -
CDP-diacylglycerol synthetase (n-C14:0) | CTP + H+ + 1,2-ditetradecanoyl-sn-glycerol 3-phosphate → CDP-1,2-ditetradecanoylglycerol + Diphosphate | cytosol | 2.7.7.41 | WP_028358069.1 | -
Phosphatidylglycerol synthase (n-C14:0) | CDP-1,2-ditetradecanoylglycerol + Glycerol 3-phosphate → CMP + H+ + Phosphatidylglycerophosphate (ditetradecanoyl, n-C14:0) | cytosol | - | WP_028358012.1 | -
Phosphatidylglycerol phosphate phosphatase (n-C14:0) | H2O + Phosphatidylglycerophosphate (ditetradecanoyl, n-C14:0) → Phosphatidylglycerol (ditetradecanoyl, n-C14:0) + Phosphate | cytosol | - | WP_084493548.1 | -
Acyl-(acyl carrier protein):phosphate acyltransferase (C14:1) | H+ + Phosphate + Cis-tetradec-7-enoyl-[acyl-carrier protein] (n-C14:1) → Acyl carrier protein + Tetradecanoyl-phosphate (n-C14:1) | cytosol | - | WP_028356910.1 and WP_038369103.1 | -
Acyl-phosphate:glycerol-3-phosphate acyltransferase (C14:1) | Glycerol 3-phosphate + Tetradecanoyl-phosphate (n-C14:1) → 1-tetradec-7-enoyl-sn-glycerol 3-phosphate + H+ + Phosphate | cytosol | - | WP_051532412.1 | -
1-tetradec-7-enoyl-sn-glycerol 3-phosphate O-acyltransferase (n-C14:1) | 1-tetradec-7-enoyl-sn-glycerol 3-phosphate + Cis-tetradec-7-enoyl-[acyl-carrier protein] (n-C14:1) → Acyl carrier protein + 1,2-ditetradec-7-enoyl-sn-glycerol 3-phosphate | cytosol | 2.3.1.51 | WP_028357048.1 or WP_084493499.1 | -
CDP-diacylglycerol synthetase (n-C14:1) | CTP + H+ + 1,2-ditetradec-7-enoyl-sn-glycerol 3-phosphate → CDP-1,2-ditetradec-7-enoylglycerol + Diphosphate | cytosol | 2.7.7.41 | WP_028358069.1 | -
Phosphatidylglycerol synthase (n-C14:1) | CDP-1,2-ditetradec-7-enoylglycerol + Glycerol 3-phosphate → CMP + H+ + Phosphatidylglycerophosphate (ditetradec-7-enoyl, n-C14:1) | cytosol | - | WP_028358012.1 | -
Phosphatidylglycerol phosphate phosphatase (n-C14:1) | H2O + Phosphatidylglycerophosphate (ditetradec-7-enoyl, n-C14:1) → Phosphatidylglycerol (ditetradec-7-enoyl, n-C14:1) + Phosphate | cytosol | - | WP_084493548.1 | -
Acyl-(acyl carrier protein):phosphate acyltransferase (C16:0) | H+ + Palmitoyl-ACP (n-C16:0ACP) + Phosphate → Acyl carrier protein + Hexadecanoyl-phosphate (n-C16:0) | cytosol | - | WP_028356910.1 and WP_038369103.1 | -
Acyl-phosphate:glycerol-3-phosphate acyltransferase (C16:0) | Glycerol 3-phosphate + Hexadecanoyl-phosphate (n-C16:0) → 1-hexadecanoyl-sn-glycerol 3-phosphate + H+ + Phosphate | cytosol | - | WP_051532412.1 | -
1-hexadecanoyl-sn-glycerol 3-phosphate O-acyltransferase (n-C16:0) | 1-hexadecanoyl-sn-glycerol 3-phosphate + Palmitoyl-ACP (n-C16:0ACP) → Acyl carrier protein + 1,2-dihexadecanoyl-sn-glycerol 3-phosphate | cytosol | 2.3.1.51 | WP_028357048.1 or WP_084493499.1 | -
CDP-diacylglycerol synthetase (n-C16:0) | CTP + H+ + 1,2-dihexadecanoyl-sn-glycerol 3-phosphate → CDP-1,2-dihexadecanoylglycerol + Diphosphate | cytosol | 2.7.7.41 | WP_028358069.1 | -
CDPPT160 | CDP-1,2-dihexadecanoylglycerol + Myo-Inositol → CMP + H+ + Phosphatidyl 1D myo inositol | cytosol | - | - | -
Phosphatidylglycerol synthase (n-C16:0) | CDP-1,2-dihexadecanoylglycerol + Glycerol 3-phosphate → CMP + H+ + Phosphatidylglycerophosphate (dihexadecanoyl, n-C16:0) | cytosol | 2.7.8.5 | WP_028358012.1 | -
Phosphatidylglycerol phosphate phosphatase (n-C16:0) | H2O + Phosphatidylglycerophosphate (dihexadecanoyl, n-C16:0) → Phosphatidylglycerol (dihexadecanoyl, n-C16:0) + Phosphate | cytosol | 3.1.3.27 | WP_084493548.1 | -
Phosphatidylserine syntase (n-C16:0) | CDP-1,2-dihexadecanoylglycerol + L-Serine → CMP + H+ + Phosphatidylserine (dihexadecanoyl, n-C16:0) | cytosol | 2.7.8.8 | WP_051532323.1 | -
Phosphatidylserine decarboxylase (n-C16:0) | H+ + Phosphatidylserine (dihexadecanoyl, n-C16:0) → CO2 + Phosphatidylethanolamine (dihexadecanoyl, n-C16:0) | cytosol | 4.1.1.65 | WP_028357782.1 | -
Acyl-(acyl carrier protein):phosphate acyltransferase (C16:1) | H+ + Cis-hexadec-9-enoyl-[acyl-carrier protein] (n-C16:1) + Phosphate → Acyl carrier protein + Hexadecanoyl-phosphate (n-C16:1) | cytosol | - | WP_028356910.1 and WP_038369103.1 | -
Acyl-phosphate:glycerol-3-phosphate acyltransferase (C16:1) | Glycerol 3-phosphate + Hexadecanoyl-phosphate (n-C16:1) → 1-hexadec-9-enoyl-sn-glycerol 3-phosphate + H+ + Phosphate | cytosol | - | WP_051532412.1 | -
1-hexadec-7-enoyl-sn-glycerol 3-phosphate O-acyltransferase (n-C16:1) | 1-hexadec-9-enoyl-sn-glycerol 3-phosphate + Cis-hexadec-9-enoyl-[acyl-carrier protein] (n-C16:1) → Acyl carrier protein + 1,2-dihexadec-9-enoyl-sn-glycerol 3-phosphate | cytosol | 2.3.1.51 | WP_028357048.1 or WP_084493499.1 | -
CDP-diacylglycerol synthetase (n-C16:1) | CTP + H+ + 1,2-dihexadec-9-enoyl-sn-glycerol 3-phosphate → CDP-1,2-dihexadec-9-enoylglycerol + Diphosphate | cytosol | 2.7.7.41 | WP_028358069.1 | -
Phosphatidylglycerol synthase (n-C16:1) | CDP-1,2-dihexadec-9-enoylglycerol + Glycerol 3-phosphate → CMP + H+ + Phosphatidylglycerophosphate (dihexadec-9-enoyl, n-C16:1) | cytosol | 2.7.8.5 | WP_028358012.1 | -
Phosphatidylglycerol phosphate phosphatase (n-C16:1) | H2O + Phosphatidylglycerophosphate (dihexadec-9-enoyl, n-C16:1) → Phosphatidylglycerol (dihexadec-9-enoyl, n-C16:1) + Phosphate | cytosol | 3.1.3.27 | WP_084493548.1 | -
Phosphatidylserine syntase (n-C16:1) | CDP-1,2-dihexadec-9-enoylglycerol + L-Serine → CMP + H+ + Phosphatidylserine (dihexadec-9-enoyl, n-C16:1) | cytosol | 2.7.8.8 | WP_051532323.1 | -
Phosphatidylserine decarboxylase (n-C16:1) | H+ + Phosphatidylserine (dihexadec-9-enoyl, n-C16:1) → CO2 + Phosphatidylethanolamine (dihexadec-9enoyl, n-C16:1) | cytosol | 4.1.1.65 | WP_028357782.1 | -
Acyl-(acyl carrier protein):phosphate acyltransferase (C18:0) | H+ + Octadecanoyl-ACP (n-C18:0ACP) + Phosphate → Acyl carrier protein + Octadecanoyl-phosphate (n-C18:0) | cytosol | - | WP_028356910.1 and WP_038369103.1 | -
Acyl-phosphate:glycerol-3-phosphate acyltransferase (C18:0) | Glycerol 3-phosphate + Octadecanoyl-phosphate (n-C18:0) → 1-octadecanoyl-sn-glycerol 3-phosphate + H+ + Phosphate | cytosol | - | WP_051532412.1 | -
1-octadecanoyl-sn-glycerol 3-phosphate O-acyltransferase (n-C18:0) | 1-octadecanoyl-sn-glycerol 3-phosphate + Octadecanoyl-ACP (n-C18:0ACP) → Acyl carrier protein + 1,2-dioctadecanoyl-sn-glycerol 3-phosphate | cytosol | 2.3.1.51 | WP_028357048.1 or WP_084493499.1 | -
CDP-diacylglycerol synthetase (n-C18:0) | CTP + H+ + 1,2-dioctadecanoyl-sn-glycerol 3-phosphate → CDP-1,2-dioctadecanoylglycerol + Diphosphate | cytosol | 2.7.7.41 | WP_028358069.1 | -
Phosphatidylglycerol synthase (n-C18:0) | CDP-1,2-dioctadecanoylglycerol + Glycerol 3-phosphate → CMP + H+ + Phosphatidylglycerophosphate (dioctadecanoyl, n-C18:0) | cytosol | 2.7.8.5 | WP_028358012.1 | -
Phosphatidylglycerol phosphate phosphatase (n-C18:0) | H2O + Phosphatidylglycerophosphate (dioctadecanoyl, n-C18:0) → Phosphatidylglycerol (dioctadecanoyl, n-C18:0) + Phosphate | cytosol | 3.1.3.27 | WP_084493548.1 | -
Phosphatidylserine syntase (n-C18:0) | CDP-1,2-dioctadecanoylglycerol + L-Serine → CMP + H+ + Phosphatidylserine (dioctadecanoyl, n-C18:0) | cytosol | 2.7.8.8 | WP_051532323.1 | -
Phosphatidylserine decarboxylase (n-C18:0) | H+ + Phosphatidylserine (dioctadecanoyl, n-C18:0) → CO2 + Phosphatidylethanolamine (dioctadecanoyl, n-C18:0) | cytosol | 4.1.1.65 | WP_028357782.1 | -
Acyl-(acyl carrier protein):phosphate acyltransferase (C18:1) | H+ + Cis-octadec-11-enoyl-[acyl-carrier protein] (n-C18:1) + Phosphate → Acyl carrier protein + Octadecanoyl-phosphate (n-C18:1) | cytosol | - | WP_028356910.1 and WP_038369103.1 | -
Acyl-phosphate:glycerol-3-phosphate acyltransferase (C18:1) | Glycerol 3-phosphate + Octadecanoyl-phosphate (n-C18:1) → 1-octadec-11-enoyl-sn-glycerol 3-phosphate + H+ + Phosphate | cytosol | - | WP_051532412.1 | -
1-octadec-7-enoyl-sn-glycerol 3-phosphate O-acyltransferase (n-C18:1) | 1-octadec-11-enoyl-sn-glycerol 3-phosphate + Cis-octadec-11-enoyl-[acyl-carrier protein] (n-C18:1) → Acyl carrier protein + 1,2-dioctadec-11-enoyl-sn-glycerol 3-phosphate | cytosol | 2.3.1.51 | WP_028357048.1 or WP_084493499.1 | -
CDP-diacylglycerol synthetase (n-C18:1) | CTP + H+ + 1,2-dioctadec-11-enoyl-sn-glycerol 3-phosphate → CDP-1,2-dioctadec-11-enoylglycerol + Diphosphate | cytosol | 2.7.7.41 | WP_028358069.1 | -
Phosphatidylglycerol synthase (n-C18:1) | CDP-1,2-dioctadec-11-enoylglycerol + Glycerol 3-phosphate → CMP + H+ + Phosphatidylglycerophosphate (dioctadec-11-enoyl, n-C18:1) | cytosol | 2.7.8.5 | WP_028358012.1 | -
Phosphatidylglycerol phosphate phosphatase (n-C18:1) | H2O + Phosphatidylglycerophosphate (dioctadec-11-enoyl, n-C18:1) → Phosphatidylglycerol (dioctadec-11-enoyl, n-C18:1) + Phosphate | cytosol | 3.1.3.27 | WP_084493548.1 | -
Phosphatidylserine syntase (n-C18:1) | CDP-1,2-dioctadec-11-enoylglycerol + L-Serine → CMP + H+ + Phosphatidylserine (dioctadec-11-enoyl, n-C18:1) | cytosol | 2.7.8.8 | WP_051532323.1 | -
Phosphatidylserine decarboxylase (n-C18:1) | H+ + Phosphatidylserine (dioctadec-11-enoyl, n-C18:1) → CO2 + Phosphatidylethanolamine (dioctadec-11-enoyl, n-C18:1) | cytosol | 4.1.1.65 | WP_028357782.1 | -
Diacylglycerol kinase (n-C14:0) | 1,2-Diacyl-sn-glycerol (ditetradecanoyl, n-C14:0) + ATP → ADP + H+ + 1,2-ditetradecanoyl-sn-glycerol 3-phosphate | cytosol | - | WP_028357718.1 | -
Diacylglycerol kinase (n-C16:0) | 1,2-Diacyl-sn-glycerol (dihexadecanoyl, n-C16:0) + ATP → ADP + H+ + 1,2-dihexadecanoyl-sn-glycerol 3-phosphate | cytosol | 2.7.1.107 | WP_028357718.1 | -
Diacylglycerol kinase (n-C16:1) | 1,2-Diacyl-sn-glycerol (dihexadec-9-enoyl, n-C16:1) + ATP → ADP + H+ + 1,2-dihexadec-9-enoyl-sn-glycerol 3-phosphate | cytosol | - | WP_028357718.1 | -
Diacylglycerol kinase (n-C18:1) | 1,2-Diacyl-sn-glycerol (dioctadec-11-enoyl, n-C18:1) + ATP → ADP + H+ + 1,2-dioctadec-11-enoyl-sn-glycerol 3-phosphate | cytosol | - | WP_028357718.1 | -
Lysophospholipase L2 (2-acylglycerophosphotidate, n-C12:0) | 2-dodecanoyl-sn-glycerol 3-phosphate + H2O → Dodecanoate (n-C12:0) + Glycerol 3-phosphate + 2 H+ | cytosol | 3.1.1.5 | - | -
Glycerol-3-phosphate acyltransferase (C12:0) | Dodecanoyl-ACP (n-C12:0ACP) + Glycerol 3-phosphate → 1-dodecanoyl-sn-glycerol 3-phosphate + Acyl carrier protein | cytosol | 2.3.1.15 | WP_038369103.1 | -
Glycerol-3-phosphate acyltransferase (C14:0) | Glycerol 3-phosphate + Myristoyl-ACP (n-C14:0ACP) → 1-tetradecanoyl-sn-glycerol 3-phosphate + Acyl carrier protein | cytosol | 2.3.1.15 | WP_038369103.1 | -
Glycerol-3-phosphate acyltransferase (C16:0) | Glycerol 3-phosphate + Palmitoyl-ACP (n-C16:0ACP) → 1-hexadecanoyl-sn-glycerol 3-phosphate + Acyl carrier protein | cytosol | 2.3.1.15 | WP_038369103.1 | -
Glycerol-3-phosphate acyltransferase (C16:1) | Glycerol 3-phosphate + Cis-hexadec-9-enoyl-[acyl-carrier protein] (n-C16:1) → 1-hexadec-9-enoyl-sn-glycerol 3-phosphate + Acyl carrier protein | cytosol | 2.3.1.15 | WP_038369103.1 | -
Glycerol-3-phosphate acyltransferase (C18:0) | Glycerol 3-phosphate + Octadecanoyl-ACP (n-C18:0ACP) → 1-octadecanoyl-sn-glycerol 3-phosphate + Acyl carrier protein | cytosol | 2.3.1.15 | WP_038369103.1 | -
Glycerol-3-phosphate acyltransferase (C18:1) | Glycerol 3-phosphate + Cis-octadec-11-enoyl-[acyl-carrier protein] (n-C18:1) → 1-octadec-11-enoyl-sn-glycerol 3-phosphate + Acyl carrier protein | cytosol | 2.3.1.15 | WP_038369103.1 | -
Glycerol-3-phosphate dehydrogenase (NAD) | Glycerol 3-phosphate + NAD+ ⇌ Dihydroxyacetone phosphate + H+ + NADH | cytosol | 1.1.1.94 | WP_051532234.1 | -
Lysophospholipase L2 (2-acylglycerophosphotidate, n-C14:0) | 2-tetradecanoyl-sn-glycerol 3-phosphate + H2O → Glycerol 3-phosphate + 2 H+ + Tetradecanoate (n-C14:0) | cytosol | 3.1.1.5 | - | -
2-acyl-glycerophospho-ethanolamine acyltransferase (n-C14:0) | 2-Acyl-sn-glycero-3-phosphoethanolamine (n-C14:0) + ATP + Tetradecanoate (n-C14:0) → AMP + Phosphatidylethanolamine (ditetradecanoyl, n-C14:0) + Diphosphate | cytosol | - | - | -
Lysophospholipase L2 (2-acylglycerophosphotidate, n-C14:1) | 2-tetradec-7-enoyl-sn-glycerol 3-phosphate + H2O → Glycerol 3-phosphate + 2 H+ + Tetradecenoate (n-C14:1) | cytosol | 3.1.1.5 | - | -
2-acyl-glycerophospho-ethanolamine acyltransferase (n-C14:1) | 2-Acyl-sn-glycero-3-phosphoethanolamine (n-C14:1) + ATP + Tetradecenoate (n-C14:1) → AMP + Phosphatidylethanolamine (ditetradec-7-enoyl, n-C14:1) + Diphosphate | cytosol | - | - | -
Lysophospholipase L2 (2-acylglycerophosphotidate, n-C16:0) | 2-hexadecanoyl-sn-glycerol 3-phosphate + H2O → Glycerol 3-phosphate + 2 H+ + Hexadecanoate (n-C16:0) | cytosol | 3.1.1.5 | - | -
Lysophospholipase L2 (2-acylglycerophosphotidate, n-C16:1) | 2-hexadec-9-enoyl-sn-glycerol 3-phosphate + H2O → Glycerol 3-phosphate + 2 H+ + Hexadecenoate (n-C16:1) | cytosol | - | - | -
2-acyl-glycerophospho-ethanolamine acyltransferase (n-C16:1) | 2-Acyl-sn-glycero-3-phosphoethanolamine (n-C16:1) + ATP + Hexadecenoate (n-C16:1) → AMP + Phosphatidylethanolamine (dihexadec-9enoyl, n-C16:1) + Diphosphate | cytosol | - | - | -
Lysophospholipase L2 (2-acylglycerophosphotidate, n-C18:0) | 2-octadecanoyl-sn-glycerol 3-phosphate + H2O → Glycerol 3-phosphate + 2 H+ + Octadecanoate (n-C18:0) | cytosol | 3.1.1.5 | - | -
Lysophospholipase L2 (2-acylglycerophosphotidate, n-C18:1) | 2-octadec-11-enoyl-sn-glycerol 3-phosphate + H2O → Glycerol 3-phosphate + 2 H+ + Octadecenoate (n-C18:1) | cytosol | - | - | -
2-acyl-glycerophospho-ethanolamine acyltransferase (n-C18:1) | 2-Acyl-sn-glycero-3-phosphoethanolamine (n-C18:1) + ATP + Octadecenoate (n-C18:1) → AMP + Phosphatidylethanolamine (dioctadec-11-enoyl, n-C18:1) + Diphosphate | cytosol | - | - | -
Phosphatidylglycerol phosphate phosphatase (periplasm, n-C14:0) | H2O + Phosphatidylglycerophosphate (didodecanoyl, n-C12:0) → Phosphatidylglycerol (didodecanoyl, n-C12:0) + Phosphate | periplasm | 3.1.3.27 | WP_084493548.1 | -
Cardiolipin synthase (periplasmic, n-C12:0) | 2 Phosphatidylglycerol (didodecanoyl, n-C12:0) ⇌ Cardiolipin (tetradodecanoyl, n-C12:0) + Glycerol | periplasm | - | WP_051532325.1 | -
Cardiolipin hydrolase (periplasm, n-C12:0) | Cardiolipin (tetradodecanoyl, n-C12:0) + H2O → H+ + 1,2-didodecanoyl-sn-glycerol 3-phosphate + Phosphatidylglycerol (didodecanoyl, n-C12:0) | periplasm | - | - | -
Phospholipase A1 (phosphatidate, n-C12:0) (periplasm) | H2O + 1,2-didodecanoyl-sn-glycerol 3-phosphate → 2-dodecanoyl-sn-glycerol 3-phosphate + Dodecanoate (n-C12:0) | periplasm | 3.1.1.32 | - | -
Cardiolipin synthase (periplasmic, n-C14:0) | 2 Phosphatidylglycerol (ditetradecanoyl, n-C14:0) ⇌ Cardiolipin (tetratetradecanoyl, n-C14:0) + Glycerol | periplasm | - | WP_051532325.1 | -
Cardiolipin hydrolase (periplasm, n-C14:0) | Cardiolipin (tetratetradecanoyl, n-C14:0) + H2O → H+ + 1,2-ditetradecanoyl-sn-glycerol 3-phosphate + Phosphatidylglycerol (ditetradecanoyl, n-C14:0) | periplasm | - | - | -
Phosphatidate phosphatase (periplasmic, n-C14:0) | H2O + 1,2-ditetradecanoyl-sn-glycerol 3-phosphate → 1,2-Diacyl-sn-glycerol (ditetradecanoyl, n-C14:0) + Phosphate | periplasm | - | - | -
Phospholipase A1 (phosphatidate, n-C14:0) (periplasm) | H2O + 1,2-ditetradecanoyl-sn-glycerol 3-phosphate → 2-tetradecanoyl-sn-glycerol 3-phosphate + Tetradecanoate (n-C14:0) | periplasm | 3.1.1.32 | - | -
Cardiolipin synthase (periplasmic, n-C14:1) | 2 Phosphatidylglycerol (ditetradec-7-enoyl, n-C14:1) ⇌ Cardiolipin (tetratetradec-7-enoyl, n-C14:1) + Glycerol | periplasm | - | WP_051532325.1 | -
Cardiolipin hydrolase (periplasm, n-C14:1) | Cardiolipin (tetratetradec-7-enoyl, n-C14:1) + H2O → H+ + 1,2-ditetradec-7-enoyl-sn-glycerol 3-phosphate + Phosphatidylglycerol (ditetradec-7-enoyl, n-C14:1) | periplasm | - | - | -
Phospholipase A1 (phosphatidate, n-C14:1) (periplasm) | H2O + 1,2-ditetradec-7-enoyl-sn-glycerol 3-phosphate → 2-tetradec-7-enoyl-sn-glycerol 3-phosphate + Tetradecenoate (n-C14:1) | periplasm | 3.1.1.32 | - | -
Cardiolipin synthase (periplasmic, n-C16:0) | 2 Phosphatidylglycerol (dihexadecanoyl, n-C16:0) ⇌ Cardiolipin (tetrahexadecanoyl, n-C16:0) + Glycerol | periplasm | - | WP_051532325.1 | -
Cardiolipin hydrolase (periplasm, n-C16:0) | Cardiolipin (tetrahexadecanoyl, n-C16:0) + H2O → H+ + 1,2-dihexadecanoyl-sn-glycerol 3-phosphate + Phosphatidylglycerol (dihexadecanoyl, n-C16:0) | periplasm | - | - | -
Phospholipase A1 (phosphatidate, n-C16:0) (periplasm) | H2O + 1,2-dihexadecanoyl-sn-glycerol 3-phosphate → 2-hexadecanoyl-sn-glycerol 3-phosphate + Hexadecanoate (n-C16:0) | periplasm | 3.1.1.32 | - | -
Cardiolipin synthase (periplasmic, n-C16:1) | 2 Phosphatidylglycerol (dihexadec-9-enoyl, n-C16:1) ⇌ Cardiolipin (tetrahexadec-9-enoyl, n-C16:1) + Glycerol | periplasm | - | WP_051532325.1 | -
Cardiolipin hydrolase (periplasm, n-C16:1) | Cardiolipin (tetrahexadec-9-enoyl, n-C16:1) + H2O → H+ + 1,2-dihexadec-9-enoyl-sn-glycerol 3-phosphate + Phosphatidylglycerol (dihexadec-9-enoyl, n-C16:1) | periplasm | - | - | -
Phosphatidate phosphatase (periplasmic, n-C16:1) | H2O + 1,2-dihexadec-9-enoyl-sn-glycerol 3-phosphate → 1,2-Diacyl-sn-glycerol (dihexadec-9-enoyl, n-C16:1) + Phosphate | periplasm | - | - | -
Phospholipase A1 (phosphatidate, n-C16:1) (periplasm) | H2O + 1,2-dihexadec-9-enoyl-sn-glycerol 3-phosphate → 2-hexadec-9-enoyl-sn-glycerol 3-phosphate + Hexadecenoate (n-C16:1) | periplasm | - | - | -
Cardiolipin synthase (periplasmic, n-C18:0) | 2 Phosphatidylglycerol (dioctadecanoyl, n-C18:0) ⇌ Cardiolipin (tetraoctadecanoyl, n-C18:0) + Glycerol | periplasm | - | WP_051532325.1 | -
Cardiolipin hydrolase (periplasm, n-C18:0) | Cardiolipin (tetraoctadecanoyl, n-C18:0) + H2O → H+ + 1,2-dioctadecanoyl-sn-glycerol 3-phosphate + Phosphatidylglycerol (dioctadecanoyl, n-C18:0) | periplasm | - | - | -
Phospholipase A1 (phosphatidate, n-C18:0) (periplasm) | H2O + 1,2-dioctadecanoyl-sn-glycerol 3-phosphate → 2-octadecanoyl-sn-glycerol 3-phosphate + Octadecanoate (n-C18:0) | periplasm | 3.1.1.32 | - | -
Cardiolipin synthase (periplasmic, n-C18:1) | 2 Phosphatidylglycerol (dioctadec-11-enoyl, n-C18:1) ⇌ Cardiolipin (tetraoctadec-11-enoyl, n-C18:1) + Glycerol | periplasm | - | WP_051532325.1 | -
Cardiolipin hydrolase (periplasm, n-C18:1) | Cardiolipin (tetraoctadec-11-enoyl, n-C18:1) + H2O → H+ + 1,2-dioctadec-11-enoyl-sn-glycerol 3-phosphate + Phosphatidylglycerol (dioctadec-11-enoyl, n-C18:1) | periplasm | - | - | -
Phosphatidate phosphatase (periplasmic, n-C18:1) | H2O + 1,2-dioctadec-11-enoyl-sn-glycerol 3-phosphate → 1,2-Diacyl-sn-glycerol (dioctadec-11-enoyl, n-C18:1) + Phosphate | periplasm | - | - | -
Phospholipase A1 (phosphatidate, n-C18:1) (periplasm) | H2O + 1,2-dioctadec-11-enoyl-sn-glycerol 3-phosphate → 2-octadec-11-enoyl-sn-glycerol 3-phosphate + Octadecenoate (n-C18:1) | periplasm | - | - | -
Phosphatidylglycerol phosphate phosphatase (periplasm, n-C14:0) | H2O + Phosphatidylglycerophosphate (ditetradecanoyl, n-C14:0) → Phosphatidylglycerol (ditetradecanoyl, n-C14:0) + Phosphate | periplasm | - | WP_084493548.1 | -
Phosphatidylglycerol phosphate phosphatase (periplasm, n-C14:1) | H2O + Phosphatidylglycerophosphate (ditetradec-7-enoyl, n-C14:1) → Phosphatidylglycerol (ditetradec-7-enoyl, n-C14:1) + Phosphate | periplasm | - | WP_084493548.1 | -
Phosphatidylglycerol phosphate phosphatase (periplasm, n-C16:0) | H2O + Phosphatidylglycerophosphate (dihexadecanoyl, n-C16:0) → Phosphatidylglycerol (dihexadecanoyl, n-C16:0) + Phosphate | periplasm | 3.1.3.27 | WP_084493548.1 | -
Phosphatidylglycerol phosphate phosphatase (periplasm, n-C16:1) | H2O + Phosphatidylglycerophosphate (dihexadec-9-enoyl, n-C16:1) → Phosphatidylglycerol (dihexadec-9-enoyl, n-C16:1) + Phosphate | periplasm | 3.1.3.27 | WP_084493548.1 | -
Phosphatidylglycerol phosphate phosphatase (periplasm, n-C18:0) | H2O + Phosphatidylglycerophosphate (dioctadecanoyl, n-C18:0) → Phosphatidylglycerol (dioctadecanoyl, n-C18:0) + Phosphate | periplasm | 3.1.3.27 | WP_084493548.1 | -
Phosphatidylglycerol phosphate phosphatase (periplasm, n-C18:1) | H2O + Phosphatidylglycerophosphate (dioctadec-11-enoyl, n-C18:1) → Phosphatidylglycerol (dioctadec-11-enoyl, n-C18:1) + Phosphate | periplasm | 3.1.3.27 | WP_084493548.1 | -
Phospholipase A1 (phosphatidylethanolamine, n-C14:0) (periplasm) | H2O + Phosphatidylethanolamine (ditetradecanoyl, n-C14:0) → 2-Acyl-sn-glycero-3-phosphoethanolamine (n-C14:0) + H+ + Tetradecanoate (n-C14:0) | periplasm | - | - | -
Phospholipase A1 (phosphatidylethanolamine, n-C14:1) (periplasm) | H2O + Phosphatidylethanolamine (ditetradec-7-enoyl, n-C14:1) → 2-Acyl-sn-glycero-3-phosphoethanolamine (n-C14:1) + H+ + Tetradecenoate (n-C14:1) | periplasm | - | - | -
Phospholipase A1 (phosphatidylethanolamine, n-C16:1) (periplasm) | H2O + Phosphatidylethanolamine (dihexadec-9enoyl, n-C16:1) → 2-Acyl-sn-glycero-3-phosphoethanolamine (n-C16:1) + H+ + Hexadecenoate (n-C16:1) | periplasm | - | - | -
Phospholipase A1 (phosphatidylethanolamine, n-C18:1) (periplasm) | H2O + Phosphatidylethanolamine (dioctadec-11-enoyl, n-C18:1) → 2-Acyl-sn-glycero-3-phosphoethanolamine (n-C18:1) + H+ + Octadecenoate (n-C18:1) | periplasm | - | - | -
Phospholipase A2 (phosphatidylethanolamine, n-C12:0) (periplasm) | H2O + Phosphatidylethanolamine (didodecanoyl, n-C12:0) → 1-Acyl-sn-glycero-3-phosphoethanolamine (n-C12:0) + Dodecanoate (n-C12:0) + H+ | periplasm | - | - | -
Lysophospholipase L1 (2-acylglycerophosphoethanolamine, n-C12:0) (periplasm) | 1-Acyl-sn-glycero-3-phosphoethanolamine (n-C12:0) + H2O → Dodecanoate (n-C12:0) + Sn-Glycero-3-phosphoethanolamine + H+ | periplasm | - | - | -
Phospholipase A2 (phosphatidylethanolamine, n-C16:0) (periplasm) | H2O + Phosphatidylethanolamine (dihexadecanoyl, n-C16:0) → 1-Acyl-sn-glycero-3-phosphoethanolamine (n-C16:0) + H+ + Hexadecanoate (n-C16:0) | periplasm | - | - | -
Lysophospholipase L1 (2-acylglycerophosphoethanolamine, n-C16:0) (periplasm) | 1-Acyl-sn-glycero-3-phosphoethanolamine (n-C16:0) + H2O → Sn-Glycero-3-phosphoethanolamine + H+ + Hexadecanoate (n-C16:0) | periplasm | - | - | -
Phospholipase A2 (phosphatidylethanolamine, n-C18:0) (periplasm) | H2O + Phosphatidylethanolamine (dioctadecanoyl, n-C18:0) → 1-Acyl-sn-glycero-3-phosphoethanolamine (n-C18:0) + H+ + Octadecanoate (n-C18:0) | periplasm | - | - | -
Lysophospholipase L1 (2-acylglycerophosphoethanolamine, n-C18:0) (periplasm) | 1-Acyl-sn-glycero-3-phosphoethanolamine (n-C18:0) + H2O → Sn-Glycero-3-phosphoethanolamine + H+ + Octadecanoate (n-C18:0) | periplasm | - | - | -

Genes: WP_028356910.1, WP_038369103.1, WP_028357048.1, WP_084493499.1, WP_051532412.1, WP_051532325.1, WP_028357718.1, WP_028358069.1, WP_051532234.1, WP_084493548.1, WP_028358012.1, WP_028357782.1, WP_051532323.1

Subsystem: Glycerophospholipid metabolism